Glycerophospholipid metabolism in Streptomyces echinatus

Class: Membrane lipid metabolism. Proteins placed by automatic annotation (unreviewed entries).

Member: glycerol-3-phosphate dehydrogenase [NAD(P)(+)] (EC 1.1.1.94); glycerol-3-phosphate dehydrogenase (NAD(+)) (EC 1.1.1.8). Genes: gpsA (FHS34_002129, A0A7W9UPS1), gpsA (FHS34_005706, A0A7W9UT41)
  sn-glycerol 3-phosphate + NAD(+) = dihydroxyacetone phosphate + NADH + H(+) [RHEA:11092]
  sn-glycerol 3-phosphate + NADP(+) = dihydroxyacetone phosphate + NADPH + H(+) [RHEA:11096]
